L-tryptophan biosynthesis in Planktothrix tepida PCC 9214

Class: Amino-acid biosynthesis. Proteins placed by automatic annotation (unreviewed entries).

Sub-pathway: L-tryptophan from chorismate
Step 1 of 5: anthranilate synthase (EC 4.1.3.27). Genes: trpE (PL9214500564, A0A1J1LL75)
  chorismate + L-glutamine = anthranilate + pyruvate + L-glutamate + H(+) [RHEA:21732]
Step 2 of 5: anthranilate phosphoribosyltransferase (EC 2.4.2.18). Genes: trpD (PL921480211, A0A1J1LU33)
  N-(5-phospho-beta-D-ribosyl)anthranilate + diphosphate = 5-phospho-alpha-D-ribose 1-diphosphate + anthranilate [RHEA:11768]
Step 3 of 5: phosphoribosylanthranilate isomerase (EC 5.3.1.24). Genes: trpF (PL9214510067, A0A1J1LMH4)
  N-(5-phospho-beta-D-ribosyl)anthranilate = 1-(2-carboxyphenylamino)-1-deoxy-D-ribulose 5-phosphate [RHEA:21540]
Step 4 of 5: indole-3-glycerol-phosphate synthase (EC 4.1.1.48). Genes: trpC (PL9214290031, A0A1J1LFU3)
  1-(2-carboxyphenylamino)-1-deoxy-D-ribulose 5-phosphate + H(+) = (1S,2R)-1-C-(indol-3-yl)glycerol 3-phosphate + CO2 + H2O [RHEA:23476]
Step 5 of 5: tryptophan synthase (EC 4.2.1.20). Genes: trpA (PL9214290800, A0A1J1LHZ4), trpB (PL9214670047, A0A1J1LS58), trpB (PL921480148, A0A1J1LUZ5)
  (1S,2R)-1-C-(indol-3-yl)glycerol 3-phosphate + L-serine = D-glyceraldehyde 3-phosphate + L-tryptophan + H2O [RHEA:10532]
